MapMan bin: Coenzyme metabolism > chlorophyll metabolism
Species: Tarenaya hassleriana
Database: MapMan bin assignment (PLAZA 5.0)
Identifier: 7.13
Parent bin: Coenzyme metabolism
Child terms with annotated genes: Coenzyme metabolism > chlorophyll metabolism > chlorophyll biosynthesis (18); Coenzyme metabolism > chlorophyll metabolism > chlorophyll catabolism (14); Coenzyme metabolism > chlorophyll metabolism > chlorophyll homeostasis (2)

Coenzyme metabolism > chlorophyll metabolism > chlorophyll biosynthesis (18):
- THA.LOC104817365
- THA.LOC104801180
- THA.LOC104799920
- THA.LOC104802726
- THA.LOC104821319
- THA.LOC104802307
- THA.LOC104827316
- THA.LOC104805975
- THA.LOC104824384
- THA.LOC104809827
- THA.LOC104813881
- THA.LOC104803235
- THA.LOC104800953
- THA.LOC104826486
- THA.LOC104806148
- THA.LOC104814243
- THA.LOC104803695
- THA.LOC104811559

Coenzyme metabolism > chlorophyll metabolism > chlorophyll catabolism (14):
THA.LOC104801056, THA.LOC104801615, THA.LOC104801988, THA.LOC104806358, THA.LOC104807582, THA.LOC104808765, THA.LOC104810883, THA.LOC104813011, THA.LOC104814157, THA.LOC104816482, THA.LOC104819108, THA.LOC104823867, THA.LOC104827239, THA.LOC104827431

Coenzyme metabolism > chlorophyll metabolism > chlorophyll homeostasis (2):
THA.LOC104798329, THA.LOC104807951
